MapMan bin: Coenzyme metabolism > iron-sulfur cluster assembly machinery > mitochondrial ISC system > export machinery > sulfhydryl oxidase (ERV1)
Species: Daucus carota
Database: MapMan bin assignment (PLAZA 5.0)
Identifier: 7.11.2.3.2
Parent bin: Coenzyme metabolism > iron-sulfur cluster assembly machinery > mitochondrial ISC system > export machinery

Genes assigned to this bin (1):
- DCAR_021961
